Osmoregulated periplasmic glucan (OPG) biosynthesis in Xanthomonas populi

Class: Glycan metabolism. Proteins placed by automatic annotation (unreviewed entries).

Other members. Genes: opgH (XpopCFBP1817_11235, A0A2S7ENL3), opgD (XpopCFBP1817_10295, A0A2S7EP76)
